A KEGG organism pathway
Organism: Vagococcus zengguangii (Prokaryotes > Bacteria > Bacilli > Vagococcus)
Projected from a reference pathway through KEGG orthologs, so not all of it need apply to this organism.
Only part of this genome's gene assignments is listed here.

Genes:
xth (FA707_01190): exodeoxyribonuclease III [K01142; EC 3.1.11.2]
ligA (FA707_07760): DNA ligase (NAD+) [K01972; EC 6.5.1.2]
polA (FA707_03295): DNA polymerase I [K02335; EC 2.7.7.7]
mutY (FA707_08430): A/G-specific adenine glycosylase [K03575; EC 3.2.2.31]
recJ (FA707_05195): single-stranded-DNA-specific exonuclease [K07462; EC 3.1.-.-]
mutM (FA707_03300): formamidopyrimidine-DNA glycosylase [K10563; EC 3.2.2.23, 4.2.99.18]
nth (FA707_05215): endonuclease III [K10773; EC 3.2.2.-, 4.2.99.18]

This pathway is Base excision repair - Vagococcus zengguangii.
KEGG pathway vao03410
Class: Genetic Information Processing > Replication and repair
